# Cell cycle organisation > mitosis and meiosis > chromosome segregation > kinetochore proteins

Organism: Oryza sativa ssp. indica
Source: MapMan bin assignment (PLAZA 5.0)

Cell cycle organisation > mitosis and meiosis > chromosome segregation > kinetochore proteins > kinetochore assembly protein (CENP-C) (1):
- OsR498G0101550500.01

Cell cycle organisation > mitosis and meiosis > chromosome segregation > kinetochore proteins > NDC80 outer kinetochore complex (7):
- OsR498G0101286400.01
- OsR498G0306434400.01
- OsR498G0102779600.01
- OsR498G0816275500.01
- OsR498G0509586200.01
- OsR498G0815255000.01
- OsR498G0408650500.01

Cell cycle organisation > mitosis and meiosis > chromosome segregation > kinetochore proteins > center kinetochore protein (Mis12) (1):
- OsR498G0204332500.01

Identifier: 13.3.2.3
Parent bin: Cell cycle organisation > mitosis and meiosis > chromosome segregation
Child terms with annotated genes: Cell cycle organisation > mitosis and meiosis > chromosome segregation > kinetochore proteins > kinetochore assembly protein (CENP-C) (1); Cell cycle organisation > mitosis and meiosis > chromosome segregation > kinetochore proteins > NDC80 outer kinetochore complex (7); Cell cycle organisation > mitosis and meiosis > chromosome segregation > kinetochore proteins > center kinetochore protein (Mis12) (1)
